Clusters of the STRING functional association network
Organism: Erythranthe guttata

Class I peroxidase, and Ascorbate glutathione cycle: A0A022PVQ5, A0A022Q5V0, A0A022Q8C6, A0A022QPG2, A0A022QZU0, A0A022R646, A0A022RC95, A0A022S1N2
D-arabinono-1,4-lactone oxidase , and L-ascorbate oxidase, plants: A0A022PPV2, A0A022PV19, A0A022Q5T1, A0A022QKM6, A0A022QUD5, A0A022R1V7, A0A022R876, A0A022S2M9
Mixed, incl. Methyl jasmonate esterase activity, and Ascorbate oxidase homologue, first cupredoxin domain: A0A022PPC3, A0A022QEF0, A0A022QII5, A0A022QP47, A0A022R9H3, A0A022RA01, A0A022RAQ8, A0A022RKH7, A0A022RUN7, A0A022RWL5, A0A022RX92, A0A022RZD8, A0A022S3S9
Mixed, incl. Ascorbate oxidase homologue, first cupredoxin domain, and Methyl jasmonate esterase activity: A0A022PPC3, A0A022QEF0, A0A022QII5, A0A022RA01, A0A022RKH7, A0A022RWL5, A0A022RX92
Protein transport by the Tat complex, and 60Kd inner membrane protein: A0A022PQV1, A0A022PVM9, A0A022PVY1, A0A022Q802, A0A022Q816, A0A022QAY7, A0A022QIU9, A0A022QRP8, A0A022QSI8, A0A022QU46, A0A022R0C0, A0A022R2Z6, A0A022RHZ8, A0A022RJ57, A0A022RJV3, A0A022RPD6, A0A022RQT5
Protein transport by the Tat complex: A0A022PVM9, A0A022QSI8, A0A022QU46, A0A022R0C0, A0A022RPD6
60Kd inner membrane protein: A0A022PVY1, A0A022QRP8, A0A022RHZ8, A0A022RJ57, A0A022RJV3
Mixed, incl. Molybdate transporter 1/2, and UDP-glucose transmembrane transporter activity: A0A022PZY9, A0A022Q5T6, A0A022QBK7, A0A022QD13, A0A022QWD5, A0A022QXR7, A0A022R2Q8, A0A022R2W5, A0A022RB50, A0A022RUD6, A0A022RXC6, A0A022S589
Mixed, incl. Molybdate transporter 1/2, and Ion transporter-like, CBS domain: A0A022PZY9, A0A022QD13, A0A022R2Q8, A0A022R2W5, A0A022RB50, A0A022RXC6, A0A022S589
UDP-glucose transmembrane transporter activity, and GDP-fucose transmembrane transport: A0A022Q5T6, A0A022QBK7, A0A022QWD5, A0A022QXR7, A0A022RUD6
Mixed, incl. Serine incorporator (Serinc), and Gamma-glutamyl cyclotransferase, AIG2-like: A0A022Q347, A0A022Q370, A0A022Q3J6, A0A022Q8G1, A0A022R0B2, A0A022R5E4, A0A022R7U0, A0A022RD71, A0A022RPE8, A0A022RXY2, A0A022S244
Mixed, incl. Serine incorporator (Serinc), and ATP-dependent protease La (LON) substrate-binding domain: A0A022Q8G1, A0A022R5E4, A0A022R7U0, A0A022RPE8, A0A022RXY2, A0A022S244
Mixed, incl. Gamma-tubulin complex, and Pentacotripeptide-repeat region of PRORP: A0A022PTV9, A0A022PTX6, A0A022PU04, A0A022PW00, A0A022PYI9, A0A022PYN2, A0A022Q5D5, A0A022Q632, A0A022Q7W5, A0A022Q9E4, A0A022Q9S9, A0A022QB80, A0A022QBJ4, A0A022QCJ0, A0A022QCM5, A0A022QED1, A0A022QED3, A0A022QJ24, A0A022QKC0, A0A022QKE3, A0A022QS93, A0A022QTM8, A0A022QXU3, A0A022QY13, A0A022QY79, A0A022QZI7, A0A022R039, A0A022R0Y9, A0A022R1X0, A0A022R269, A0A022R2N1, A0A022R2N2, A0A022R5P7, A0A022R976, A0A022R9A3, A0A022R9Z2, A0A022RD90, A0A022RF26, A0A022RH75, A0A022RHR6, A0A022RHV2, A0A022RLX4, A0A022RMT7, A0A022RPA3, A0A022RQU0, A0A022RSM5, A0A022RVB4, A0A022S1C0, A0A022S2Q5, A0A022S453
Mixed, incl. Gamma-tubulin complex, and Pentatricopeptide repeat-containing protein At1g15510-like: A0A022PTV9, A0A022PTX6, A0A022PW00, A0A022PYI9, A0A022PYN2, A0A022Q5D5, A0A022Q9E4, A0A022Q9S9, A0A022QB80, A0A022QBJ4, A0A022QCJ0, A0A022QCM5, A0A022QED1, A0A022QJ24, A0A022QS93, A0A022QY79, A0A022QZI7, A0A022R039, A0A022R0Y9, A0A022R1X0, A0A022R269, A0A022R2N1, A0A022R2N2, A0A022R5P7, A0A022R976, A0A022R9A3, A0A022RD90, A0A022RF26, A0A022RH75, A0A022RHR6, A0A022RHV2, A0A022RLX4, A0A022RMT7, A0A022RPA3, A0A022RQU0, A0A022RVB4, A0A022S1C0, A0A022S453
Mixed, incl. Gamma-tubulin complex, and Pentatricopeptide repeat-containing protein At1g15510-like: A0A022PTX6, A0A022PW00, A0A022PYI9, A0A022PYN2, A0A022Q9E4, A0A022Q9S9, A0A022QBJ4, A0A022QCJ0, A0A022QCM5, A0A022QED1, A0A022QS93, A0A022QZI7, A0A022R0Y9, A0A022R1X0, A0A022R269, A0A022R2N1, A0A022R2N2, A0A022R5P7, A0A022R976, A0A022R9A3, A0A022RD90, A0A022RF26, A0A022RH75, A0A022RHR6, A0A022RHV2, A0A022RLX4, A0A022RMT7, A0A022RPA3, A0A022RQU0, A0A022RVB4, A0A022S1C0, A0A022S453
Mixed, incl. Gamma-tubulin complex, and Kinetochore microtubule: A0A022PTX6, A0A022PW00, A0A022PYN2, A0A022Q9S9, A0A022QCJ0, A0A022QCM5, A0A022QS93, A0A022QZI7, A0A022R0Y9, A0A022R1X0, A0A022R269, A0A022R2N2, A0A022R5P7, A0A022R9A3, A0A022RD90, A0A022RF26, A0A022RH75, A0A022RHR6, A0A022RHV2, A0A022RLX4, A0A022RQU0, A0A022RVB4, A0A022S1C0, A0A022S453
Gamma-tubulin complex, and Kinetochore microtubule: A0A022PW00, A0A022Q9S9, A0A022QCJ0, A0A022QCM5, A0A022QZI7, A0A022R0Y9, A0A022R1X0, A0A022R5P7, A0A022RD90, A0A022RF26, A0A022RH75, A0A022RHR6, A0A022RHV2, A0A022S1C0, A0A022S453
Gamma-tubulin complex: A0A022PW00, A0A022QCJ0, A0A022QCM5, A0A022R5P7, A0A022RF26, A0A022RH75, A0A022RHR6, A0A022RHV2, A0A022S1C0, A0A022S453
Gamma-tubulin complex component protein: A0A022QCM5, A0A022RF26, A0A022RH75, A0A022S1C0, A0A022S453
Mixed, incl. Positive regulation of translation, and Pentacotripeptide-repeat region of PRORP: A0A022QS93, A0A022R2N2, A0A022R9A3, A0A022RLX4, A0A022RVB4
Mixed, incl. Mitochondrial mRNA processing, and Mitochondrial respiratory chain complex I assembly: A0A022Q7W5, A0A022QED3, A0A022QKC0, A0A022QKE3, A0A022RSM5, A0A022S2Q5
Mixed, incl. Pentatricopeptide repeat-containing protein PPR5-like, and Mitochondrial RNA processing: A0A022PQX1, A0A022Q4W7, A0A022QPG8, A0A022QUU4, A0A022QVX3, A0A022QYY4, A0A022QZI9, A0A022RUV6, A0A022RV97, A0A022RXZ2, A0A022S1C2, A0A022S240
Mixed, incl. Pentatricopeptide repeat-containing protein PPR5-like, and Mitochondrial respiratory chain complex I assembly: A0A022PQX1, A0A022Q4W7, A0A022QUU4, A0A022RV97, A0A022S1C2
Pentatricopeptide repeat-containing protein At1g26460-like, and PPR repeat: A0A022Q585, A0A022QNH6, A0A022QXD6, A0A022R288, A0A022R558
Mixed, incl. mRNA stabilization, and Chloroplast mRNA processing: A0A022PRR4, A0A022Q5D6, A0A022QFM5, A0A022QLC6, A0A022QLS6, A0A022R4F4, A0A022RD09, A0A022RMC7
Pectin lyase fold: A0A022PX92, A0A022PZ50, A0A022Q020, A0A022Q2J0, A0A022Q338, A0A022Q429, A0A022Q4U7, A0A022Q571, A0A022Q5Y8, A0A022Q6X3, A0A022Q738, A0A022QC11, A0A022QCX9, A0A022QEQ4, A0A022QET5, A0A022QEU1, A0A022QFG4, A0A022QG17, A0A022QIT1, A0A022QJT3, A0A022QKF4, A0A022QL75, A0A022QN75, A0A022QNJ5, A0A022QR59, A0A022QSP8, A0A022QTE4, A0A022QTF7, A0A022QUT3, A0A022QWL6, A0A022QXK5, A0A022QYW0, A0A022R1H5, A0A022R2Q0, A0A022R6L7, A0A022R7C1, A0A022R8G9, A0A022R8R6, A0A022RA15, A0A022RC18, A0A022REE8, A0A022RHX4, A0A022RIS3, A0A022RKB8, A0A022RLC9, A0A022RNU6, A0A022RNY7, A0A022RQZ1, A0A022RVF4, A0A022RYI0, A0A022RYU2, A0A022RZW5, A0A022S0V6, A0A022S326, A0A022S3B8, A0A022S3K1, A0A022S4S2, A0A022S5R5
Protein of unknown function, DUF573, and Pentatricopeptide repeat-containing protein At4g14850-like, plant: A0A022PX79, A0A022QC12, A0A022QV59, A0A022R1P7, A0A022RI97, A0A022RKM0
Mixed, incl. Chloroplast RNA modification, and Transcription factor LHW-like: A0A022PWD5, A0A022Q744, A0A022Q9T3, A0A022QH10, A0A022QV44, A0A022QW20, A0A022RNW3
DYW domain, and PPR repeat: A0A022QDC1, A0A022R9E1, A0A022RC90, A0A022RMG0, A0A022RQW8
Pectin lyase fold: A0A022PX92, A0A022PZ50, A0A022Q020, A0A022Q2J0, A0A022Q338, A0A022Q429, A0A022Q4U7, A0A022Q571, A0A022Q5Y8, A0A022Q6X3, A0A022Q738, A0A022QC11, A0A022QCX9, A0A022QEQ4, A0A022QET5, A0A022QEU1, A0A022QFG4, A0A022QG17, A0A022QIT1, A0A022QJT3, A0A022QKF4, A0A022QL75, A0A022QN75, A0A022QR59, A0A022QSP8, A0A022QTE4, A0A022QTF7, A0A022QUT3, A0A022QWL6, A0A022QXK5, A0A022R1H5, A0A022R6L7, A0A022R7C1, A0A022R8G9, A0A022R8R6, A0A022RA15, A0A022RC18, A0A022REE8, A0A022RHX4, A0A022RIS3, A0A022RKB8, A0A022RLC9, A0A022RNU6, A0A022RNY7, A0A022RQZ1, A0A022RVF4, A0A022RYI0, A0A022RYU2, A0A022S326, A0A022S3B8, A0A022S3K1, A0A022S4S2, A0A022S5R5
Mixed, incl. RNA stabilization, and Smr domain: A0A022PV47, A0A022Q0C9, A0A022Q1H6, A0A022QES2, A0A022QGN8, A0A022R2K2, A0A022R575, A0A022RAN4, A0A022RFQ5, A0A022RHL6, A0A022RJD4, A0A022RKS3, A0A022RMW7, A0A022RRZ4, A0A022RSP6, A0A022RTF4
Mixed, incl. Smr domain, and Sigma factor: A0A022PV47, A0A022QES2, A0A022QGN8, A0A022R2K2, A0A022RHL6, A0A022RJD4, A0A022RKS3, A0A022RRZ4
Pectin lyase fold: A0A022PX92, A0A022PZ50, A0A022Q020, A0A022Q2J0, A0A022Q338, A0A022Q429, A0A022Q4U7, A0A022Q571, A0A022Q5Y8, A0A022Q6X3, A0A022Q738, A0A022QC11, A0A022QCX9, A0A022QEQ4, A0A022QET5, A0A022QFG4, A0A022QG17, A0A022QIT1, A0A022QJT3, A0A022QL75, A0A022QN75, A0A022QR59, A0A022QSP8, A0A022QTE4, A0A022QUT3, A0A022QWL6, A0A022QXK5, A0A022R1H5, A0A022R6L7, A0A022R7C1, A0A022R8G9, A0A022R8R6, A0A022RA15, A0A022RC18, A0A022REE8, A0A022RHX4, A0A022RIS3, A0A022RKB8, A0A022RNU6, A0A022RNY7, A0A022RVF4, A0A022RYI0, A0A022RYU2, A0A022S326, A0A022S3B8, A0A022S3K1, A0A022S4S2, A0A022S5R5
Parallel beta-helix repeats, and Pectinesterase, Asp active site: A0A022PX92, A0A022PZ50, A0A022Q020, A0A022Q2J0, A0A022Q338, A0A022Q429, A0A022Q4U7, A0A022Q571, A0A022Q5Y8, A0A022Q738, A0A022QCX9, A0A022QEQ4, A0A022QFG4, A0A022QG17, A0A022QIT1, A0A022QJT3, A0A022QN75, A0A022QSP8, A0A022QUT3, A0A022R6L7, A0A022R7C1, A0A022R8G9, A0A022R8R6, A0A022RA15, A0A022REE8, A0A022RHX4, A0A022RIS3, A0A022RKB8, A0A022RNU6, A0A022RNY7, A0A022RVF4, A0A022RYI0, A0A022RYU2, A0A022S3B8, A0A022S3K1, A0A022S5R5
PPR repeat, and Pentatricopeptide repeat domain: A0A022PQD9, A0A022PR00, A0A022PRH9, A0A022PSW8, A0A022PV90, A0A022PVT4, A0A022PW92, A0A022PX87, A0A022PYC4, A0A022PYC8, A0A022PZV7, A0A022Q1T2, A0A022Q262, A0A022Q387, A0A022Q4L7, A0A022Q7Z7, A0A022Q946, A0A022QET0, A0A022QIL3, A0A022QRZ6, A0A022QSN7, A0A022QY31, A0A022QYS8, A0A022R1N9, A0A022R1S6, A0A022R2F8, A0A022R2R9, A0A022R3N5, A0A022R4K7, A0A022R5C2, A0A022R5C9, A0A022RAR5, A0A022REK4, A0A022RGW4, A0A022RH31, A0A022RHW5, A0A022RIB3, A0A022RMB2, A0A022RR72, A0A022RSL2, A0A022RVT9, A0A022RWL2, A0A022RXF6, A0A022RZB5, A0A022S171, A0A022S2U6, A0A022S388
Pentatricopeptide repeat domain, and Mitochondrial mRNA modification: A0A022PRH9, A0A022PSW8, A0A022PV90, A0A022PVT4, A0A022PX87, A0A022PYC4, A0A022PYC8, A0A022PZV7, A0A022Q1T2, A0A022Q387, A0A022Q4L7, A0A022Q7Z7, A0A022Q946, A0A022QET0, A0A022QIL3, A0A022QRZ6, A0A022QSN7, A0A022QY31, A0A022QYS8, A0A022R1N9, A0A022R1S6, A0A022R2F8, A0A022R3N5, A0A022R5C2, A0A022R5C9, A0A022RAR5, A0A022REK4, A0A022RGW4, A0A022RH31, A0A022RIB3, A0A022RMB2, A0A022RSL2, A0A022RVT9, A0A022RWL2, A0A022RXF6, A0A022RZB5, A0A022S171, A0A022S2U6, A0A022S388
Parallel beta-helix repeats, and Pectinesterase, Asp active site: A0A022PX92, A0A022PZ50, A0A022Q2J0, A0A022Q338, A0A022Q429, A0A022Q4U7, A0A022Q571, A0A022Q5Y8, A0A022Q738, A0A022QFG4, A0A022QG17, A0A022QIT1, A0A022QJT3, A0A022QN75, A0A022QUT3, A0A022R6L7, A0A022R7C1, A0A022R8G9, A0A022R8R6, A0A022RA15, A0A022REE8, A0A022RHX4, A0A022RIS3, A0A022RKB8, A0A022RNU6, A0A022RNY7, A0A022RVF4, A0A022RYU2, A0A022S3B8, A0A022S3K1, A0A022S5R5
Pentatricopeptide repeat domain, and Mitochondrial mRNA modification: A0A022PSW8, A0A022PV90, A0A022PX87, A0A022PYC4, A0A022PYC8, A0A022Q387, A0A022Q7Z7, A0A022Q946, A0A022QET0, A0A022QIL3, A0A022QY31, A0A022QYS8, A0A022R1N9, A0A022R1S6, A0A022R5C2, A0A022RAR5, A0A022REK4, A0A022RGW4, A0A022RSL2, A0A022RXF6, A0A022RZB5, A0A022S388
Mostly uncharacterized, incl. Mitochondrial mRNA modification, and Pentatricopeptide repeat-containing protein PPR5-like: A0A022PSW8, A0A022PV90, A0A022PX87, A0A022PYC4, A0A022PYC8, A0A022Q387, A0A022QET0, A0A022QY31, A0A022QYS8, A0A022R1N9, A0A022R1S6, A0A022R5C2, A0A022RAR5, A0A022REK4, A0A022RGW4, A0A022RSL2, A0A022S388
Mostly uncharacterized, incl. Pentatricopeptide repeat-containing protein PPR5-like, and Mitochondrial mRNA modification: A0A022PSW8, A0A022PV90, A0A022PYC8, A0A022Q387, A0A022QYS8, A0A022R1N9, A0A022R1S6, A0A022R5C2, A0A022RAR5, A0A022RGW4, A0A022RSL2
